Organism: Allobrachymonas denitrificans DSM 15123. Proteins placed by automatic annotation (unreviewed entries).

Sub-pathway: AMP from IMP
Step 1 of 2: adenylosuccinate synthase (EC 6.3.4.4). Genes: purA (SAMN02745977_01069, A0A1H8FIS2)
  IMP + L-aspartate + GTP = N(6)-(1,2-dicarboxyethyl)-AMP + GDP + phosphate + 2 H(+) [RHEA:15753]
Step 2 of 2: adenylosuccinate lyase (EC 4.3.2.2). Genes: SAMN02745977_01790 (A0A1H8ILQ2)
  (2S)-2-[5-amino-1-(5-phospho-beta-D-ribosyl)imidazole-4-carboxamido]succinate = 5-amino-1-(5-phospho-beta-D-ribosyl)imidazole-4-carboxamide + fumarate [RHEA:23920]
  N(6)-(1,2-dicarboxyethyl)-AMP = fumarate + AMP [RHEA:16853]

Pathway: AMP biosynthesis via de novo pathway (purine metabolism) in Allobrachymonas denitrificans DSM 15123.
